Organism: Neomonachus schauinslandi. Proteins placed by automatic annotation (unreviewed entries).

Member: 1-acylglycerophosphocholine O-acyltransferase (EC 2.3.1.23); 1-acylglycerol-3-phosphate O-acyltransferase (EC 2.3.1.51); 1-alkylglycerophosphocholine O-acetyltransferase (EC 2.3.1.67); plasmalogen synthase (EC 2.3.1.25). Genes: LPCAT2 (A0A8M1MW84)
  a 1-acyl-sn-glycero-3-phosphocholine + an acyl-CoA = a 1,2-diacyl-sn-glycero-3-phosphocholine + CoA [RHEA:12937]
  1-hexadecanoyl-sn-glycero-3-phosphocholine + (9Z)-octadecenoyl-CoA = 1-hexadecanoyl-2-(9Z-octadecenoyl)-sn-glycero-3-phosphocholine + CoA [RHEA:35991]
  a 1-acyl-sn-glycero-3-phosphate + an acyl-CoA = a 1,2-diacyl-sn-glycero-3-phosphate + CoA [RHEA:19709]
  a 1-O-alkyl-sn-glycero-3-phosphocholine + acetyl-CoA = a 1-O-alkyl-2-acetyl-sn-glycero-3-phosphocholine + CoA [RHEA:18461]
  a 1-O-(1Z-alkenyl)-sn-glycero-3-phosphocholine + an acyl-CoA = a 1-O-(1Z-alkenyl)-2-acyl-sn-glycero-3-phosphocholine + CoA [RHEA:10344]
  1-hexadecanoyl-sn-glycero-3-phosphocholine + acetyl-CoA = 1-hexadecanoyl-2-acetyl-sn-glycero-3-phosphocholine + CoA [RHEA:37703]
  1-O-hexadecyl-sn-glycero-3-phosphocholine + acetyl-CoA = 1-O-hexadecyl-2-acetyl-sn-glycero-3-phosphocholine + CoA [RHEA:37719]
  1-hexadecanoyl-sn-glycero-3-phosphate + (9Z)-octadecenoyl-CoA = 1-hexadecanoyl-2-(9Z-octadecenoyl)-sn-glycero-3-phosphate + CoA [RHEA:33187]
  1-(9Z-octadecenoyl)-sn-glycero-3-phosphate + (9Z)-octadecenoyl-CoA = 1,2-di-(9Z-octadecenoyl)-sn-glycero-3-phosphate + CoA [RHEA:37131]
  1-(9Z-octadecenoyl)-sn-glycero-3-phosphate + hexadecanoyl-CoA = 1-(9Z)-octadecenoyl-2-hexadecanoyl-sn-glycero-3-phosphate + CoA [RHEA:37143]
  heptadecanoyl-CoA + 1-(9Z-octadecenoyl)-sn-glycero-3-phosphate = 1-(9Z)-octadecenoyl-2-heptadecanoyl-sn-glycero-3-phosphate + CoA [RHEA:37155]
  1-(9Z-octadecenoyl)-sn-glycero-3-phosphate + tetradecanoyl-CoA = 1-(9Z)-octadecenoyl-2-tetradecanoyl-sn-glycero-3-phosphate + CoA [RHEA:37171]
  1-octadecanoyl-sn-glycero-3-phosphate + (9Z)-octadecenoyl-CoA = 1-octadecanoyl-2-(9Z-octadecenoyl)-sn-glycero-3-phosphate + CoA [RHEA:37163]
  1-heptadecanoyl-sn-glycero-3-phosphate + (9Z)-octadecenoyl-CoA = 1-heptadecanoyl-2-(9Z)-octadecenoyl-sn-glycero-3-phosphate + CoA [RHEA:37151]
  1-O-octadecyl-sn-glycero-3-phosphocholine + acetyl-CoA = 1-O-octadecyl-2-acetyl-sn-glycero-3-phosphocholine + CoA [RHEA:37699]
  nonadecanoyl-CoA + 1-(9Z-octadecenoyl)-sn-glycero-3-phosphate = 1-(9Z)-octadecenoyl-2-nonadecanoyl-sn-glycero-3-phosphate + CoA [RHEA:37595]
  1-O-octadecyl-sn-glycero-3-phosphocholine + (5Z,8Z,11Z,14Z)-eicosatetraenoyl-CoA = 1-O-octadecyl-2-(5Z,8Z,11Z,14Z)-eicosatetraenoyl-sn-glycero-3-phosphocholine + CoA [RHEA:37747]
  1-octadecanoyl-sn-glycero-3-phosphocholine + acetyl-CoA = 1-octadecanoyl-2-acetyl-sn-glycero-3-phosphocholine + CoA [RHEA:37707]
  pentadecanoyl-CoA + 1-(9Z-octadecenoyl)-sn-glycero-3-phosphate = 1-(9Z)-octadecenoyl-2-pentadecanoyl-sn-glycero-3-phosphate + CoA [RHEA:37175]
  a 1-O-(1Z-alkenyl)-sn-glycero-3-phosphocholine + acetyl-CoA = 1-O-(1Z)-alkenyl-2-acetyl-sn-glycero-3-phosphocholine + CoA [RHEA:37711]
  1-(9Z-octadecenoyl)-sn-glycero-3-phosphate + (9Z,12Z)-octadecadienoyl-CoA = 1-(9Z)-octadecenoyl-2-(9Z,12Z)-octadecadienoyl-sn-glycero-3-phosphate + CoA [RHEA:37159]
Member: phosphatidate phosphatase (EC 3.1.3.4); diacylglycerol diphosphate phosphatase (EC 3.6.1.75). Genes: PLPP5 (A0A2Y9GDN6)
  a 1,2-diacyl-sn-glycero-3-phosphate + H2O = a 1,2-diacyl-sn-glycerol + phosphate [RHEA:27429]
  a 1,2-diacyl-sn-glycerol 3-diphosphate + H2O = a 1,2-diacyl-sn-glycero-3-phosphate + phosphate + H(+) [RHEA:27449]
  1-(9Z-octadecenoyl)-sn-glycero-3-phosphate + H2O = 1-(9Z-octadecenoyl)-sn-glycerol + phosphate [RHEA:39835]
  1,2-dioctanoyl-sn-glycero-3-diphosphate + H2O = 1,2-dioctanoyl-sn-glycero-3-phosphate + phosphate + H(+) [RHEA:42856]
  1,2-dioctanoyl-sn-glycero-3-phosphate + H2O = 1,2-dioctanoyl-sn-glycerol + phosphate [RHEA:42860]
Member: phosphatidate phosphatase (EC 3.1.3.4); diacylglycerol diphosphate phosphatase (EC 3.6.1.75). Genes: PLPP4 (A0A2Y9I1S8)
  a 1,2-diacyl-sn-glycero-3-phosphate + H2O = a 1,2-diacyl-sn-glycerol + phosphate [RHEA:27429]
  a 1,2-diacyl-sn-glycerol 3-diphosphate + H2O = a 1,2-diacyl-sn-glycero-3-phosphate + phosphate + H(+) [RHEA:27449]
  1-(9Z-octadecenoyl)-sn-glycero-3-phosphate + H2O = 1-(9Z-octadecenoyl)-sn-glycerol + phosphate [RHEA:39835]
  1,2-dioctanoyl-sn-glycero-3-phosphate + H2O = 1,2-dioctanoyl-sn-glycerol + phosphate [RHEA:42860]
  1,2-dioctanoyl-sn-glycero-3-diphosphate + H2O = 1,2-dioctanoyl-sn-glycero-3-phosphate + phosphate + H(+) [RHEA:42856]
Member: phosphatidate phosphatase (EC 3.1.3.4); diacylglycerol diphosphate phosphatase (EC 3.6.1.75); 2-lysophosphatidate phosphatase (EC 3.1.3.106). Genes: PLPP1 (A0A2Y9I1Z9)
  a 1,2-diacyl-sn-glycero-3-phosphate + H2O = a 1,2-diacyl-sn-glycerol + phosphate [RHEA:27429]
  (9Z)-octadecenoyl-sn-glycero-3-phosphate + H2O = (9Z-octadecenoyl)-glycerol + phosphate [RHEA:50884]
  1,2-dihexadecanoyl-sn-glycero-3-phosphate + H2O = 1,2-dihexadecanoyl-sn-glycerol + phosphate [RHEA:43236]
  sphing-4-enine 1-phosphate + H2O = sphing-4-enine + phosphate [RHEA:27518]
  an N-acylsphing-4-enine 1-phosphate + H2O = an N-acylsphing-4-enine + phosphate [RHEA:33743]
  N-(octanoyl)-sphing-4-enine-1-phosphate + H2O = N-octanoylsphing-4-enine + phosphate [RHEA:62040]
  N-(9Z-octadecenoyl)-ethanolamine phosphate + H2O = N-(9Z-octadecenoyl) ethanolamine + phosphate [RHEA:62160]
  1,2-di-(9Z-octadecenoyl)-sn-glycero-3-phosphate + H2O = 1,2-di-(9Z-octadecenoyl)-sn-glycerol + phosphate [RHEA:43244]
  a monoacyl-sn-glycero-3-phosphate + H2O = a monoacylglycerol + phosphate [RHEA:46736]
  a 1,2-diacyl-sn-glycerol 3-diphosphate + H2O = a 1,2-diacyl-sn-glycero-3-phosphate + phosphate + H(+) [RHEA:27449]
  1-(9Z-octadecenoyl)-sn-glycero-3-phosphate + H2O = 1-(9Z-octadecenoyl)-sn-glycerol + phosphate [RHEA:39835]
  1-hexadecanoyl-2-(9Z-octadecenoyl)-sn-glycero-3-phosphate + H2O = 1-hexadecanoyl-2-(9Z-octadecenoyl)-sn-glycerol + phosphate [RHEA:41255]
  a 1-acyl-sn-glycero-3-phosphate + H2O = a 1-acyl-sn-glycerol + phosphate [RHEA:33155]
Member: phosphatidate phosphatase (EC 3.1.3.4); diacylglycerol diphosphate phosphatase (EC 3.6.1.75); 2-lysophosphatidate phosphatase (EC 3.1.3.106). Genes: PLPP1 (A0A2Y9I1I3)
  a 1,2-diacyl-sn-glycero-3-phosphate + H2O = a 1,2-diacyl-sn-glycerol + phosphate [RHEA:27429]
  N-(octanoyl)-sphing-4-enine-1-phosphate + H2O = N-octanoylsphing-4-enine + phosphate [RHEA:62040]
  N-(9Z-octadecenoyl)-ethanolamine phosphate + H2O = N-(9Z-octadecenoyl) ethanolamine + phosphate [RHEA:62160]
  1,2-dihexadecanoyl-sn-glycero-3-phosphate + H2O = 1,2-dihexadecanoyl-sn-glycerol + phosphate [RHEA:43236]
  sphing-4-enine 1-phosphate + H2O = sphing-4-enine + phosphate [RHEA:27518]
  a monoacyl-sn-glycero-3-phosphate + H2O = a monoacylglycerol + phosphate [RHEA:46736]
  (9Z)-octadecenoyl-sn-glycero-3-phosphate + H2O = (9Z-octadecenoyl)-glycerol + phosphate [RHEA:50884]
  1,2-di-(9Z-octadecenoyl)-sn-glycero-3-phosphate + H2O = 1,2-di-(9Z-octadecenoyl)-sn-glycerol + phosphate [RHEA:43244]
  an N-acylsphing-4-enine 1-phosphate + H2O = an N-acylsphing-4-enine + phosphate [RHEA:33743]
  1-(9Z-octadecenoyl)-sn-glycero-3-phosphate + H2O = 1-(9Z-octadecenoyl)-sn-glycerol + phosphate [RHEA:39835]
  a 1,2-diacyl-sn-glycerol 3-diphosphate + H2O = a 1,2-diacyl-sn-glycero-3-phosphate + phosphate + H(+) [RHEA:27449]
  1-hexadecanoyl-2-(9Z-octadecenoyl)-sn-glycero-3-phosphate + H2O = 1-hexadecanoyl-2-(9Z-octadecenoyl)-sn-glycerol + phosphate [RHEA:41255]
  a 1-acyl-sn-glycero-3-phosphate + H2O = a 1-acyl-sn-glycerol + phosphate [RHEA:33155]
Other members. Genes: LOC110577685 (A0A8M1M2J6), PLPP5 (A0A8M1M4U3), LPCAT2 (A0A8M1MY33)

Pathway: phospholipid metabolism (lipid metabolism) in Neomonachus schauinslandi.
